EMBL GEMs Salinicola socius SMB35: genome-scale metabolic model of Salinicola socius SMB35
Built automatically with CarveMe from the RefSeq genome (Machado et al. 2018, PMID 30192979).

The model has 2071 reactions, 1432 metabolites and 1062 genes. Metabolites by compartment: cytosol 883, periplasm 314, extracellular space 235.
The model file names no subsystems; reactions are grouped by the subsystem or pathway that their identifiers have in BiGG, VMH, KEGG or MetaCyc, so a group may be only a fragment of its pathway.

Subsystems (reactions, genes):
- Exchange and demand reactions: 233, 0
- Transport, Inner Membrane: 192, 124
- Transport, Outer Membrane Porin: 180, 8
- Glycerophospholipid metabolism: 176, 25
- Cofactor and Prosthetic Group Biosynthesis: 139, 127
- Cell Envelope Biosynthesis: 113, 58
- Nucleotide Salvage Pathway: 104, 66
- Alternate Carbon Metabolism: 96, 85
- Transport: 84, 117
- Lipopolysaccharide Biosynthesis / Recycling: 58, 27
- Membrane Lipid Metabolism: 51, 24
- Transport, extracellular: 40, 39
- Transport, Outer Membrane: 38, 15
- Inorganic Ion Transport and Metabolism: 36, 43
- Arginine and proline metabolism: 34, 35
- Murein Recycling: 33, 29
- Oxidative Phosphorylation: 31, 54
- Purine and Pyrimidine Biosynthesis: 23, 21
- Tyrosine, Tryptophan, and Phenylalanine Metabolism: 19, 25
- Glycolysis / Gluconeogenesis: 18, 27
- Lysine metabolism: 16, 10
- Histidine metabolism: 16, 21
- Valine, leucine, and isoleucine metabolism: 15, 17
- Methionine Metabolism: 15, 13
- Reactions with no subsystem: 15, 10
- Citric Acid Cycle: 14, 19
- Cysteine Metabolism: 13, 19
- Nitrogen metabolism: 12, 11
- Threonine and Lysine Metabolism: 12, 16
- Pentose phosphate pathway: 12, 15
- Folate Metabolism: 12, 11
- Murein Biosynthesis: 11, 7
- PHAs Metabolism: 10, 1
- Pyruvate metabolism: 10, 9
- Carbohydrates and related molecules: 9, 5
- 4 hydroxyphenylacetate catabolism: 8, 4
- Glycine and Serine Metabolism: 8, 13
- Alanine and Aspartate Metabolism: 7, 10
- Anaplerotic Reactions: 7, 8
- Aromatic Compounds Degradation, B Ketoadipate pathway: 6, 3
- Vitamins and Cofactor Biosynthesis: 6, 4
- Amino Acid Metabolism: 5, 6
- Glutamate metabolism: 5, 6
- Sulfur metabolism: 4, 1
- Methylglyoxal Metabolism: 4, 9
- Pyrimidine metabolism: 4, 3
- Valine, leucine and isoleucine degradation: 4, 2
- Central Metabolism: 4, 6
- Glycine, serine, alanine, and threonine metabolism: 4, 5
- Glycolysis: 3, 2
- Aromatic Acid Breakdown: 3, 3
- Lipids: 3, 1
- Fatty Acid Degradation: 3, 4
- TCA cycle: 3, 3
- Glycerolipid metabolism: 3, 7
- Folate biosynthesis: 3, 2
- Fatty acid activation: 3, 2
- Fructose and mannose metabolism: 3, 3
- Glyoxylate Metabolism: 3, 5
- Tyrosine metabolism: 2, 1
- Thiamine metabolism: 2, 0
- Glycine, serine and threonine metabolism: 2, 3
- Alternate Carbon and Nitrogen source, Amines and Polyamines Metabolism: 2, 2
- Aromatic Compound degradation: 2, 0
- Butanoate metabolism: 2, 3
- Other Amino Acid Metabolism: 2, 2
- Transport, ABC system: 2, 7
- Amino acids and related molecules: 2, 1
- Pyrimidine catabolism: 2, 1
- Riboflavin metabolism: 2, 4
- Glyoxylate and dicarboxylate metabolism: 2, 7
- Glutathione metabolism: 2, 1
- Membrane bioenergetics: 2, 1
- NAD Metabolism: 2, 1
- Biomass and maintenance functions: 2, 3
- Gluconeogenesis: 2, 2
- Benzoate degradation: 1, 1
- Urea cycle and metabolism of amino groups: 1, 1
- Aminosugars metabolism: 1, 0
- Pyruvate Met: 1, 1
- Purine metabolism: 1, 0
- IMP Biosynthesis: 1, 2
- Stickland Reaction: 1, 1
- Redox Metabolism: 1, 2
- Cellulose Metabolism: 1, 1
- Putative Transporters: 1, 1
- Methane metabolism: 1, 9
- Energy Metabolism: 1, 0
- Photosynthesis: 1, 0
- Galactose metabolism: 1, 0
- Membrane Metabolism: 1, 0
- Terpenoid backbone biosynthesis: 1, 2
- Channel-type facilitator: 1, 4
- Starch and sucrose metabolism: 1, 1
- Nucleotide Metabolism: 1, 1
- Polyprenyl Metabolism: 1, 1
- Nicotinate and nicotinamide metabolism: 1, 1
- Other: 1, 0
- Nitrite metabolism: 1, 1
- Arabinogalactan biosynthesis: 1, 1
- ORN transport: 1, 3
- Fatty Acid Metabolism: 1, 0
- Respiration: 1, 1
- Vitamin B6 metabolism: 1, 2
- Pyridoxine Metabolism: 1, 1
- Alternate Carbon source: 1, 0
- Nucleotides: 1, 2
- Secondary transporters: 1, 0
- Alanine, aspartate and glutamate metabolism: 1, 2
- Oxidoreduction of electron transfer metabolites: 1, 1
- SUCC transport: 1, 1
- FUM transport: 1, 1
- Phosphate and sulfur: 1, 2
- Cofactor and Prosthetic Group Metabolism: 1, 3
- Tryptophan metabolism: 1, 4
- UREA CYCLE: 1, 7
- Nucleotides and nucleic acids: 1, 2

Biomass reaction Biomass reaction: 0.000215957 10-Formyltetrahydrofolate + 0.497466 L-Alanine + 0.000215957 S-Adenosyl-L-methionine + 0.286451 L-Arginine + 0.233442 L-Asparagine + 0.233442 L-Aspartate + 52.4155 ATP + 0.00504062 Calcium + 0.00504062 Chloride + 0.000557809 Coenzyme A + 9.68419e-05 Co2+ + 0.129292 CTP + 0.000686609 Cu2+ + 0.0886878 L-Cysteine + 0.0253397 DATP + 0.0261638 DCTP + 0.0261638 DGTP + 0.0253397 DTTP + 0.000215957 Flavin adenine dinucleotide oxidized + 0.00650293 Fe2+ + 0.00756142 Fe3+ + 0.254849 L-Glutamine + 0.254849 L-Glutamate + 0.59329 Glycine + 0.208303 GTP + 47.0666 H2O + 0.0917461 L-Histidine + 0.281354 L-Isoleucine + 0.189029 Potassium + 0.436303 L-Leucine + 0.332324 L-Lysine + 0.148832 L-Methionine + 0.00840103 Magnesium + 0.000215957 5,10-Methylenetetrahydrofolate + 0.000669178 Mn2+ + 9.68419e-05 Menaquinol 8 + 0.00177318 Nicotinamide adenine dinucleotide + 0.000432883 Nicotinamide adenine dinucleotide phosphate + 0.179414 L-Phenylalanine + 0.214074 L-Proline + 0.000215957 Pyridoxal 5'-phosphate + 0.000215957 Riboflavin + 0.208977 L-Serine + 0.004201 Sulfate + 0.000215957 5,6,7,8-Tetrahydrofolate + 0.000215957 Thiamine diphosphate + 0.245675 L-Threonine + 0.0550478 L-Tryptophan + 0.133541 L-Tyrosine + 0.0968419 Undecaprenyl-diphospho-N-acetylmuramoyl-(N-acetylglucosamine)-L-ala-D-glu-meso-2,6-diaminopimeloyl-D-ala-D-ala + 0.139553 UTP + 0.409798 L-Valine + 0.000330231 Zinc => 52.2462 ADP + 52.2462 H+ + 52.242 Phosphate + 0.749462 Diphosphate